# Arabinogalactan biosynthesis - Mycobacterium - Streptomyces mirabilis
KEGG pathway smib00572
Organism: Streptomyces mirabilis (Prokaryotes > Bacteria > Actinomycetota > Streptomyces)
The steps and any description are KEGG's general ones. This genome's genes are matched to them by orthology.
Only part of this genome's gene assignments is listed here.
Class: Metabolism > Glycan biosynthesis and metabolism

## Reactions
* Decaprenol phosphate + UDP-N-acetyl-D-glucosamine => GlcNAc-pyrophosphoryldecaprenol. UDP-N-acetyl-D-glucosamine + Decaprenol phosphate <=> UMP + GlcNAc-pyrophosphoryldecaprenol (R12075, EC 2.7.8.35). Catalysed by UDP-GlcNAc:undecaprenyl-phosphate/decaprenyl-phosphate GlcNAc-1-phosphate transferase: SMIR_10920.

## Other genes on the map
* SMIR_26460: arabinofuranan 3-O-arabinosyltransferase [K16648; EC 2.4.2.-]
